L-valine degradation in Burkholderia multivorans ATCC 17616

Class: Amino-acid degradation. Proteins placed by automatic annotation (unreviewed entries).

Member: 3-hydroxyisobutyrate dehydrogenase (EC 1.1.1.31). Genes: mmsB (BMULJ_04858, A0A0H3KN85), mmsB (BMULJ_03967, A0A0H3KQD6)
  3-hydroxy-2-methylpropanoate + NAD(+) = 2-methyl-3-oxopropanoate + NADH + H(+) [RHEA:17681]
